muscular dystrophy-dystroglycanopathy type B2
Mus musculus, Rat Genome Database disease ontology annotations

A muscular dystrophy-dystroglycanopathy type B that has material basis in homozygous or compound heterozygous mutation in the POMT2 gene on chromosome 14q24.3.

Identifier: DOID:0112380
Synonyms: congenital muscular dystrophy-dystroglycanopathy with impaired intellectual development, type B2; congenital muscular dystrophy-dystroglycanopathy with mental retardation, type B2; congenital muscular dystrophy, POMT2-related; MDDGB2; MUSCULAR DYSTROPHY-DYSTROGLYCANOPATHY (CONGENITAL WITH IMPAIRED INTELLECTUAL DEVELOPMENT), TYPE B, 2; MUSCULAR DYSTROPHY-DYSTROGLYCANOPATHY (CONGENITAL WITH INTELLECTUAL DISABILITY), TYPE B2
Parent terms: is a autosomal recessive disease; is a muscular dystrophy-dystroglycanopathy type B; is a intellectual disability
Evidence codes: ISO sequence orthology

Genes annotated directly (1):
- Pomt2 (protein-O-mannosyltransferase 2): ISO from OMIM; ISO from ClinVar PMID:15894594
